cinnamate esters biosynthesis

Organism: Citrus sinensis
Source: SweetorangeCyc enzyme list, placed on PMN pathways by enzyme name (computationally predicted pathway/genome database)

Identifier: PWY-5968
Pathway class: Cinnamate Biosynthesis
Evidence in the reference record: computational

Summary (from the reference record of this pathway):
Fragaria x ananassa fruits accumulate cinnamoyl glucose esters during fruit ripening. These esters may be the precursors of the extensive secondary metabolites that contribute to aroma and flavor of the fully ripe fruits. These glucosides either serves as storage compounds, activated intermediates or as bioactive defense compounds [PMID 17323078]. In Vanilla planifolia cultures, the induction of UDP-glc;trans cinnamic acid glucosyl-transferase happens after 24 hours after being elicited with kinetin [PMID 16668858]. trans-cinnamoyl-β-D-glucoside is an intermediate in the chlorogenic acid biosynthesis of Ipomoea batatas [PMID 6231280].

Reaction steps:
1. UDP-α-D-glucose + trans-cinnamate => UDP + trans-cinnamoyl-β-D-glucoside (EC 2.4.1.177; CINNAMATE-GLUCOSYLTRANSFERASE-RXN)
   enzyme: trans-cinnamate glucosyltransferase, encoded by ORANGE1.1G042879M.G, ORANGE1.1G046605M.G, ORANGE1.1G048562M.G, ORANGE1.1G010093M.G, ORANGE1.1G044094M.G, ORANGE1.1G036871M.G, ORANGE1.1G041444M.G, ORANGE1.1G044012M.G

Genes (8): ORANGE1.1G042879M.G, ORANGE1.1G046605M.G, ORANGE1.1G048562M.G, ORANGE1.1G010093M.G, ORANGE1.1G044094M.G, ORANGE1.1G036871M.G, ORANGE1.1G041444M.G, ORANGE1.1G044012M.G
